Organism: Lentithecium fluviatile CBS 122367. Proteins placed by automatic annotation (unreviewed entries).

Sub-pathway: CDP-diacylglycerol from sn-glycerol 3-phosphate
Step 3 of 3: phosphatidate cytidylyltransferase (EC 2.7.7.41). Genes: K458DRAFT_36155 (A0A6G1J1H5)
  a 1,2-diacyl-sn-glycero-3-phosphate + CTP + H(+) = a CDP-1,2-diacyl-sn-glycerol + diphosphate [RHEA:16229]

Not placed at a step:
Other members. Genes: K458DRAFT_290571 (A0A6G1JI56)

Pathway: CDP-diacylglycerol biosynthesis (phospholipid metabolism) in Lentithecium fluviatile CBS 122367.
